Photosynthesis > photophosphorylation > photosystem II > photosynthetic acclimation > non-photochemical quenching (NPQ) > qH-type antenna quenching > regulatory protein *(LCNP)
Solanum tuberosum, MapMan bin assignment (Mercator4 v7, UniTato)

Identifier: 1.1.1.5.2.2.1
Parent bin: Photosynthesis > photophosphorylation > photosystem II > photosynthetic acclimation > non-photochemical quenching (NPQ) > qH-type antenna quenching

Genes assigned to this bin (1):
- Soltu.DM.12G021930
